Ubiquitin mediated proteolysis - Drosophila hydei
KEGG pathway dhe04120
Organism: Drosophila hydei (Eukaryotes > Animals > Insects > Diptera)
Derived from the reference map by orthology, which does not show that the pathway is active here.
Class: Genetic Information Processing > Folding, sorting and degradation

## Genes
111596862: polyubiquitin-C [K08770]
RpL40 (111596235): ubiquitin-60S ribosomal protein L40 [K02927]
RpS27A (111603871): ubiquitin-40S ribosomal protein S27a [K02977]
Uba1 (111592162): ubiquitin-like modifier-activating enzyme 1 [K03178; EC 6.2.1.45]
111602798: SUMO-activating enzyme subunit 1 [K10684; EC 6.2.1.45]
115483791: SUMO-activating enzyme subunit 1-like [K10684; EC 6.2.1.45]
Uba2 (111601729): SUMO-activating enzyme subunit 2 [K10685; EC 6.2.1.45]
Uba3 (111595571): nedd8-activating enzyme E1 catalytic subunit [K10686; EC 6.2.1.64]
Ubc6 (111593620): ubiquitin-conjugating enzyme E2-17 kDa [K10573; EC 2.3.2.23]
vih (111595050): ubiquitin-conjugating enzyme E2 [K06688; EC 2.3.2.23]
